A KEGG organism pathway
Organism: Sorangium cellulosum So0157-2 (Prokaryotes > Bacteria > Myxococcota > Sorangium)
Derived from the reference map by orthology, which does not show that the pathway is active here.

Reactions
* 1D-myo-Inositol 3-phosphate => myo-Inositol. 1D-myo-Inositol 3-phosphate + H2O <=> myo-Inositol + Orthophosphate (R01187, EC 3.1.3.25). Catalysed by myo-inositol-1(or 4)-monophosphatase: SCE1572_05270, SCE1572_44105.
* 1-Phosphatidyl-D-myo-inositol => Inositol 1-phosphate. 1-Phosphatidyl-D-myo-inositol + H2O <=> Inositol 1-phosphate + 1,2-Diacyl-sn-glycerol (R03332, EC 3.1.4.3). Catalysed by phospholipase C: SCE1572_22680.
* Inositol 1-phosphate => myo-Inositol. Inositol 1-phosphate + H2O <=> myo-Inositol + Orthophosphate (R01185, EC 3.1.3.25). Catalysed by myo-inositol-1(or 4)-monophosphatase: SCE1572_05270, SCE1572_44105.
* 3-Oxopropanoate => Acetyl-CoA. 3-Oxopropanoate + CoA + NAD+ <=> Acetyl-CoA + CO2 + NADH + H+ (R00705, EC 1.2.1.18, 1.2.1.27). Catalysed by malonate-semialdehyde dehydrogenase (acetylating) / methylmalonate-semialdehyde dehydrogenase: SCE1572_24545, SCE1572_37920.
* 3-Oxopropanoate => Acetyl-CoA. 3-Oxopropanoate + CoA + NADP+ <=> Acetyl-CoA + CO2 + NADPH + H+ (R00706, EC 1.2.1.18). Catalysed by malonate-semialdehyde dehydrogenase (acetylating) / methylmalonate-semialdehyde dehydrogenase: SCE1572_24545, SCE1572_37920.
* Glycerone phosphate => D-Glyceraldehyde 3-phosphate. D-Glyceraldehyde 3-phosphate <=> Glycerone phosphate (R01015, EC 5.3.1.1). Catalysed by triosephosphate isomerase (TIM): tpiA (SCE1572_42720).
* myo-Inositol => D-Glucuronate. myo-Inositol + Oxygen <=> D-Glucuronate + H2O (R01184, EC 1.13.99.1). Catalysed by inositol oxygenase: SCE1572_29535.
* myo-Inositol 4-phosphate => myo-Inositol. myo-Inositol 4-phosphate + H2O <=> myo-Inositol + Orthophosphate (R01186, EC 3.1.3.25). Catalysed by myo-inositol-1(or 4)-monophosphatase: SCE1572_05270, SCE1572_44105.
* D-Glucose 6-phosphate <=> 1D-myo-Inositol 3-phosphate (R07324, EC 5.5.1.4). Catalysed by myo-inositol-1-phosphate synthase: SCE1572_11240, SCE1572_39760.

Name of this pathway: Inositol phosphate metabolism - Sorangium cellulosum So0157-2
KEGG pathway scu00562
Class: Metabolism > Carbohydrate metabolism
